Two-component system - Streptomyces aquilus
KEGG pathway saqu02020
Organism: Streptomyces aquilus (Prokaryotes > Bacteria > Actinomycetota > Streptomyces)
The steps and any description are KEGG's general ones. This genome's genes are matched to them by orthology.
Class: Environmental Information Processing > Signal transduction

Two-component signal transduction systems enable bacteria to sense, respond, and adapt to changes in their environment or in their intracellular state. Each two-component system consists of a sensor protein-histidine kinase (HK) and a response regulator (RR). In the prototypical two-component pathway, the sensor HK phosphorylates its own conserved His residue in response to a signal(s) in the environment. Subsequently, the phosphoryl group of HK is transferred onto a specific Asp residue on the RR. The activated RR can then effect changes in cellular physiology, often by regulating gene expression. Two-component pathways thus often enable cells to sense and respond to stimuli by inducing changes in transcription.

Interactions and regulation (reference wiring, genes placed by orthology):
Key: -> activation, -| inhibition, => induced expression, =| repressed expression, --- binding, -+- dissociation, ..> indirect effect, -/- lost interaction, ... state change.
Orthophosphate is linked to EJC51_23165 [senX3] (relation type not given)
EJC51_23165 [senX3] -> EJC51_23160 [regX3]/EJC51_05865 [regX3] (phosphorylation)
EJC51_23160 [regX3]/EJC51_05865 [regX3] => pstS/EJC51_26590 [pstS]; EJC51_23165 [senX3]
Potassium cation -> EJC51_35480 [kdpD]/EJC51_03105 [kdpD]/EJC51_03150 [kdpD]
EJC51_35480 [kdpD]/EJC51_03105 [kdpD]/EJC51_03150 [kdpD] -> EJC51_35485 [kdpE]/EJC51_03110 [kdpE]/EJC51_09355 [kdpE] (phosphorylation)
EJC51_35485 [kdpE]/EJC51_03110 [kdpE]/EJC51_09355 [kdpE] => kdpA; kdpB; EJC51_03115 [kdpC]/EJC51_09360 [kdpC]
EJC51_23935 [desK] group (EJC51_23935 [desK], EJC51_26605 [desK], EJC51_31625 [desK], EJC51_15340 [desK]) -> EJC51_23940 [desR] group (EJC51_23940 [desR], EJC51_26600 [desR], EJC51_31630 [desR], EJC51_15345 [desR]) (phosphorylation)
EJC51_23435 [mprB]/EJC51_27955 [mprB]/EJC51_44975 [mprB] -> EJC51_23430 [mprA]/EJC51_27950 [mprA]/EJC51_44980 [mprA] (phosphorylation)
EJC51_23430 [mprA]/EJC51_27950 [mprA]/EJC51_44980 [mprA] => EJC51_23425 [pepD]/EJC51_24270 [pepD]/EJC51_31715 [pepD]
CO is linked to EJC51_04830 [devS]/EJC51_05020 [devS]/EJC51_24455 [devS] (relation type not given)
EJC51_04830 [devS]/EJC51_05020 [devS]/EJC51_24455 [devS] -> EJC51_05025 [devR]/EJC51_04720 [devR]/EJC51_25170 [devR] (phosphorylation)
Nitric oxide is linked to EJC51_04830 [devS]/EJC51_05020 [devS]/EJC51_24455 [devS] (relation type not given)
EJC51_20500 [mtrB]/EJC51_30400 [mtrB]/EJC51_08020 [mtrB] -> EJC51_20505 [mtrA]/EJC51_05640 [mtrA] (phosphorylation)
EJC51_20505 [mtrA]/EJC51_05640 [mtrA] => dnaA
EJC51_34215 [glnD] -> EJC51_34210 [glnB]/EJC51_16665 [glnB]
EJC51_03765 [vanSAc]/EJC51_04145 [vanSAc] -> EJC51_04140 [vanRAc] (phosphorylation)
EJC51_04140 [vanRAc] => vanA; EJC51_03780 [vanH]; vanX/EJC51_09505 [vanX]/EJC51_16710 [vanX]; EJC51_04135 [vanJ]/EJC51_14940 [vanJ]

Genes:
EJC51_08815: alkaline phosphatase [K01113; EC 3.1.3.1]
EJC51_13945: alkaline phosphatase [K01113; EC 3.1.3.1]
EJC51_15070: alkaline phosphatase [K01113; EC 3.1.3.1]
EJC51_17075: alkaline phosphatase [K01113; EC 3.1.3.1]
EJC51_23165: two-component sensor histidine kinase [K07768; EC 2.7.13.3]
EJC51_23160: response regulator transcription factor [K07776]
EJC51_05865: response regulator transcription factor [K07776]
pstS (EJC51_23525): phosphate ABC transporter substrate-binding protein PstS [K02040]
EJC51_26590: phosphate ABC transporter substrate-binding protein [K02040]
whiG (EJC51_34310): RNA polymerase sigma factor WhiG [K02405]
EJC51_35480: sensor histidine kinase KdpD [K07646; EC 2.7.13.3]
EJC51_03105: sensor histidine kinase KdpD [K07646; EC 2.7.13.3]
EJC51_03150: sensor histidine kinase KdpD [K07646; EC 2.7.13.3]
EJC51_35485: response regulator [K07667]
EJC51_03110: response regulator [K07667]
EJC51_09355: response regulator transcription factor [K07667]
kdpA (EJC51_03125): potassium-transporting ATPase subunit KdpA [K01546]
kdpA (EJC51_09370): potassium-transporting ATPase subunit KdpA [K01546]
kdpB (EJC51_03120): K(+)-transporting ATPase subunit B [K01547; EC 7.2.2.6]
kdpB (EJC51_09365): K(+)-transporting ATPase subunit B [K01547; EC 7.2.2.6]
EJC51_03115: potassium-transporting ATPase subunit C [K01548]
EJC51_09360: potassium-transporting ATPase subunit C [K01548]
EJC51_43915: tripartite tricarboxylate transporter substrate binding protein [K07795]
EJC51_12855: heme A synthase [K02259; EC 1.17.99.9]
EJC51_23435: HAMP domain-containing histidine kinase [K07653; EC 2.7.13.3]
EJC51_27955: HAMP domain-containing histidine kinase [K07653; EC 2.7.13.3]
EJC51_44975: HAMP domain-containing histidine kinase [K07653; EC 2.7.13.3]
EJC51_23430: response regulator transcription factor [K07669]
EJC51_27950: response regulator transcription factor [K07669]
EJC51_44980: response regulator transcription factor [K07669]
EJC51_23425: trypsin-like serine protease [K08372; EC 3.4.21.-]
EJC51_24270: PDZ domain-containing protein [K08372; EC 3.4.21.-]
EJC51_31715: PDZ domain-containing protein [K08372; EC 3.4.21.-]
EJC51_20500: HAMP domain-containing protein [K07654; EC 2.7.13.3]
EJC51_30400: HAMP domain-containing histidine kinase [K07654; EC 2.7.13.3]
EJC51_08020: HAMP domain-containing protein [K07654; EC 2.7.13.3]
EJC51_20505: response regulator transcription factor [K07670]
EJC51_05640: response regulator transcription factor [K07670]
dnaA (EJC51_24755): chromosomal replication initiator protein DnaA [K02313]
EJC51_45215: amino acid adenylation domain-containing protein [K03367; EC 6.1.1.13]
EJC51_16305: amino acid adenylation domain-containing protein [K03367; EC 6.1.1.13]
EJC51_03765: HAMP domain-containing histidine kinase [K18351; EC 2.7.13.3]
EJC51_04145: HAMP domain-containing histidine kinase [K18351; EC 2.7.13.3]
EJC51_04140: response regulator transcription factor [K18352]
vanA (EJC51_03785): D-alanine--(R)-lactate ligase [K15739; EC 6.1.2.1]
EJC51_03780: lactate dehydrogenase [K18347; EC 1.1.1.-]
vanX (EJC51_03790): D-Ala-D-Ala dipeptidase VanX [K08641; EC 3.4.13.22]
EJC51_09505: D-alanyl-D-alanine dipeptidase [K08641; EC 3.4.13.22]
EJC51_16710: dipeptidase [K08641; EC 3.4.13.22]
EJC51_04135: hypothetical protein [K18353]
EJC51_14940: hypothetical protein [K18353]
EJC51_17960: lantibiotic dehydratase [K20483; EC 3.13.2.4]
EJC51_17965: lanthionine synthetase [K20484; EC 3.13.2.4]
EJC51_37835: CoA ester lyase [K01644; EC 4.1.3.34]
EJC51_13775: CoA ester lyase [K01644; EC 4.1.3.34]
EJC51_32405: NADP-dependent malic enzyme [K00027; EC 1.1.1.38]
EJC51_42580: NAD-dependent malic enzyme [K00027; EC 1.1.1.38]
EJC51_20105: NAD-dependent malic enzyme [K00027; EC 1.1.1.38]
EJC51_38185: nitrate reductase subunit alpha [K00370; EC 1.7.5.1, 1.7.99.-]
narH (EJC51_38180): nitrate reductase subunit beta [K00371; EC 1.7.5.1, 1.7.99.-]
narI (EJC51_38170): respiratory nitrate reductase subunit gamma [K00374; EC 1.7.5.1, 1.7.99.-]
narJ (EJC51_38175): nitrate reductase molybdenum cofactor assembly chaperone [K00373]
EJC51_35020: sensor histidine kinase [K07675; EC 2.7.13.3]
EJC51_23935: sensor histidine kinase [K07778; EC 2.7.13.3]
EJC51_26605: histidine kinase [K07778; EC 2.7.13.3]
EJC51_31625: sensor histidine kinase [K07778; EC 2.7.13.3]
EJC51_15340: sensor histidine kinase [K07778; EC 2.7.13.3]
EJC51_23940: response regulator transcription factor [K07693]
EJC51_26600: response regulator transcription factor [K07693]
EJC51_31630: response regulator transcription factor [K07693]
EJC51_15345: response regulator transcription factor [K07693]
EJC51_04830: GAF domain-containing protein [K07682; EC 2.7.13.3]
EJC51_05020: GAF domain-containing protein [K07682; EC 2.7.13.3]
EJC51_24455: GAF domain-containing protein [K07682; EC 2.7.13.3]
EJC51_05025: response regulator transcription factor [K07695]
EJC51_04720: response regulator transcription factor [K07695]
EJC51_25170: response regulator transcription factor [K07695]
EJC51_31020: hypothetical protein [K02651]
cpaB (EJC51_30975): Flp pilus assembly protein CpaB [K02279]
EJC51_30980: CobQ/CobB/MinD/ParA nucleotide binding domain-containing protein [K02282]
EJC51_26955: TadA family conjugal transfer-associated ATPase [K02283; EC 7.4.2.8]
EJC51_30995: CpaF family protein [K02283; EC 7.4.2.8]
EJC51_26960: hypothetical protein [K12510]
EJC51_31000: hypothetical protein [K12510]
EJC51_31005: type II secretion system F family protein [K12511]
EJC51_34215: [protein-PII] uridylyltransferase [K00990; EC 2.7.7.59]
EJC51_34210: P-II family nitrogen regulator [K04751]
EJC51_16665: P-II family nitrogen regulator [K04751]
EJC51_39735: glutamine synthetase [K01915; EC 6.3.1.2]
EJC51_43180: glutamine synthetase [K01915; EC 6.3.1.2]
EJC51_10710: glutamine synthetase [K01915; EC 6.3.1.2]
glnA (EJC51_14675): type I glutamate--ammonia ligase [K01915; EC 6.3.1.2]
EJC51_14750: glutamine synthetase [K01915; EC 6.3.1.2]
EJC51_14910: glutamine synthetase [K01915; EC 6.3.1.2]
EJC51_21040: acetyl-CoA C-acetyltransferase [K00626; EC 2.3.1.9]
EJC51_28205: acetyl-CoA C-acetyltransferase [K00626; EC 2.3.1.9]
EJC51_33005: acetyl-CoA C-acetyltransferase [K00626; EC 2.3.1.9]
EJC51_39320: acetyl-CoA C-acetyltransferase [K00626; EC 2.3.1.9]
EJC51_00625: thiolase family protein [K00626; EC 2.3.1.9]
EJC51_06290: thiolase domain-containing protein [K00626; EC 2.3.1.9]
EJC51_13645: acetyl-CoA C-acetyltransferase [K00626; EC 2.3.1.9]
EJC51_15525: steroid 3-ketoacyl-CoA thiolase [K00626; EC 2.3.1.9]
EJC51_33245: cation:dicarboxylase symporter family transporter [K11103]
EJC51_08100: cation:dicarboxylase symporter family transporter [K11103]
EJC51_26000: PAS domain-containing protein [K00575, K13924; EC 2.1.1.80, 2.1.1.80, 3.1.1.61]
EJC51_26005: chemotaxis protein CheB [K03412; EC 3.1.1.61, 3.5.1.44]
EJC51_26870: Crp/Fnr family transcriptional regulator [K10914]
EJC51_06665: glutaminase [K01425; EC 3.5.1.2]
EJC51_24470: cytochrome ubiquinol oxidase subunit I [K00425; EC 7.1.1.7]
cydB (EJC51_24465): cytochrome d ubiquinol oxidase subunit II [K00426; EC 7.1.1.7]
EJC51_24540: low molecular weight phosphotyrosine protein phosphatase [K25307; EC 3.1.3.48]
EJC51_00210: low molecular weight phosphotyrosine protein phosphatase [K25307; EC 3.1.3.48]
EJC51_32825: protein-tyrosine-phosphatase [K25307; EC 3.1.3.48]
EJC51_47335: low molecular weight phosphotyrosine protein phosphatase [K25307; EC 3.1.3.48]
EJC51_06870: UDP-N-acetylglucosamine 2-epimerase (non-hydrolyzing) [K01791; EC 5.1.3.14]
EJC51_13715: UDP-N-acetylglucosamine 2-epimerase (non-hydrolyzing) [K01791; EC 5.1.3.14]
EJC51_12560: pectin esterase [K01051; EC 3.1.1.11]
EJC51_12565: pectin esterase [K01051; EC 3.1.1.11]
EJC51_22575: endoglucanase [K01179; EC 3.2.1.4]
EJC51_33095: endoglucanase [K01179; EC 3.2.1.4]
EJC51_02765: cellulase [K01179; EC 3.2.1.4]
EJC51_41460: glycosyl hydrolase family 5 [K01179; EC 3.2.1.4]
EJC51_03600: endoglucanase [K01179; EC 3.2.1.4]
EJC51_45495: cellulose-binding protein [K01179; EC 3.2.1.4]
EJC51_07470: cellulase [K01179; EC 3.2.1.4]
EJC51_09815: endoglucanase [K01179; EC 3.2.1.4]
EJC51_13375: endoglucanase [K01179; EC 3.2.1.4]
EJC51_19495: endoglucanase [K01179; EC 3.2.1.4]
EJC51_38250: cellulose 1,4-beta-cellobiosidase [K19668; EC 3.2.1.91]
EJC51_44360: cellulose 1,4-beta-cellobiosidase [K19668; EC 3.2.1.91]

Compounds on the reference map, across all species:
Oxygen; Orthophosphate; L-Glutamate; D-Glucose; Manganese; Oxaloacetate; Zinc cation; Succinate; L-Aspartate; L-Glutamine; Copper; Nitrite; D-Glucose 6-phosphate; Fumarate; (S)-Malate; Citrate; Acetoacetate; CO; Potassium cation; Nitrate; Hydrogen; Nickel; Magnesium cation; Ubiquinone; Nitric oxide; L-Noradrenaline; Nitrogen; L-Adrenaline; Menaquinone; L-Fucose; Trimethylamine N-oxide; Bacitracin; Tetrathionate; (3R)-3-Hydroxydodecanoyl-[acyl-carrier protein]; 2-Demethylmenaquinone; Fe-enterobactin; Vancomycin; Lead; Polymyxin B; N-(3-(S)-Hydroxybutyryl)homoserine lactone; 3-Hydroxy-palmitic acid methyl ester; Ramoplanin A2; Colistin sulfate; Fe3+; AI-2; 3',5'-Cyclic diGMP; CAI-1; 12-Methyltetradecanoic acid; cis-11-Methyl-2-dodecenoic acid; AIP-1; CSP; AIP-2; AIP-3; AIP-4; AgrD1 peptide

Related pathways:
Oxidative phosphorylation; Peptidoglycan biosynthesis; Nitrogen metabolism; Bacterial chemotaxis; Flagellar assembly; Bacterial secretion system
